L-threonine biosynthesis in Phaeoacremonium minimum UCRPA7

Class: Amino-acid biosynthesis. Proteins placed by automatic annotation (unreviewed entries).

Sub-pathway: L-threonine from L-aspartate
Step 2 of 5: aspartate-semialdehyde dehydrogenase (EC 1.2.1.11). Genes: UCRPA7_2886 (R8BQT6)
  L-aspartate 4-semialdehyde + phosphate + NADP(+) = 4-phospho-L-aspartate + NADPH + H(+) [RHEA:24284]
Step 3 of 5: homoserine dehydrogenase (EC 1.1.1.3). Genes: UCRPA7_4691 (R8BKL1)
  L-homoserine + NADP(+) = L-aspartate 4-semialdehyde + NADPH + H(+) [RHEA:15761]
Step 4 of 5: homoserine kinase (EC 2.7.1.39). Genes: UCRPA7_1886 (R8BT79)
  L-homoserine + ATP = O-phospho-L-homoserine + ADP + H(+) [RHEA:13985]
Step 5 of 5: threonine synthase (EC 4.2.3.1). Genes: UCRPA7_851 (R8BW56)
  O-phospho-L-homoserine + H2O = L-threonine + phosphate [RHEA:10840]
